Pyridoxal 5'-phosphate biosynthesis in Guptibacillus hwajinpoensis

Class: Cofactor biosynthesis. Proteins placed by automatic annotation (unreviewed entries).

Member: pyridoxal 5'-phosphate synthase (glutamine hydrolyzing) (EC 4.3.3.6). Genes: pdxS (AB986_10440, A0A0J6CXE5)
  aldehydo-D-ribose 5-phosphate + D-glyceraldehyde 3-phosphate + L-glutamine = pyridoxal 5'-phosphate + L-glutamate + phosphate + 3 H2O + H(+) [RHEA:31507]
Member: pyridoxal 5'-phosphate synthase (glutamine hydrolyzing) (EC 4.3.3.6); glutaminase (EC 3.5.1.2). Genes: pdxT (AB986_10435, A0A0J6FTV4)
  aldehydo-D-ribose 5-phosphate + D-glyceraldehyde 3-phosphate + L-glutamine = pyridoxal 5'-phosphate + L-glutamate + phosphate + 3 H2O + H(+) [RHEA:31507]
  L-glutamine + H2O = L-glutamate + NH4(+) [RHEA:15889]
